Organism: Neotamlana nanhaiensis. Proteins placed by automatic annotation (unreviewed entries).

Member: 6-carboxytetrahydropterin synthase (EC 4.1.2.50). Genes: PK35_06405 (A0A0D7W369), PK35_04485 (A0A0D7W858)
  7,8-dihydroneopterin 3'-triphosphate + H2O = 6-carboxy-5,6,7,8-tetrahydropterin + triphosphate + acetaldehyde + 2 H(+) [RHEA:27966]
Member: 7-carboxy-7-deazaguanine synthase (EC 4.3.99.3). Genes: queE (PK35_10240, A0A0D7W1J5)
  6-carboxy-5,6,7,8-tetrahydropterin + H(+) = 7-carboxy-7-carbaguanine + NH4(+) [RHEA:27974]

Pathway: 7-cyano-7-deazaguanine biosynthesis (purine metabolism) in Neotamlana nanhaiensis.
